# Vitamin B6 metabolism - Capilliphycus salinus
KEGG pathway csau00750
Organism: Capilliphycus salinus (Prokaryotes > Bacteria > Cyanobacteriota > Capilliphycus)
The steps and any description are KEGG's general ones. This genome's genes are matched to them by orthology.
Only part of this genome's gene assignments is listed here.
Class: Metabolism > Metabolism of cofactors and vitamins

## Reactions
* O-Phospho-4-hydroxy-L-threonine => 4-Hydroxy-L-threonine. O-Phospho-4-hydroxy-L-threonine + H2O <=> 4-Hydroxy-L-threonine + Orthophosphate (R05086, EC 4.2.3.1). Catalysed by threonine synthase: thrC (ACL6C3_17560), thrC (ACL6C3_19310).
